Organism: Planotetraspora kaengkrachanensis. Proteins placed by automatic annotation (unreviewed entries).

Sub-pathway: cob(II)yrinate a,c-diamide from precorrin-2 (aerobic route)
Step 9 of 10: hydrogenobyrinic acid a,c-diamide synthase (glutamine-hydrolyzing) (EC 6.3.5.9). Genes: cobB_1 (Pka01_74570, A0A8J3Q077)
  hydrogenobyrinate + 2 L-glutamine + 2 ATP + 2 H2O = hydrogenobyrinate a,c-diamide + 2 L-glutamate + 2 ADP + 2 phosphate + 2 H(+) [RHEA:12544]

Sub-pathway: cob(II)yrinate a,c-diamide from sirohydrochlorin (anaerobic route)
Step 6 of 10: cobalt-precorrin-5B (C(1))-methyltransferase (EC 2.1.1.195). Genes: cbiD (Pka01_44780, A0A8J3PUS4)
  Co-precorrin-5B + S-adenosyl-L-methionine = Co-precorrin-6A + S-adenosyl-L-homocysteine [RHEA:26285]

Sub-pathway: adenosylcobalamin from cob(II)yrinate a,c-diamide
Step 2 of 7: corrinoid adenosyltransferase (EC 2.5.1.17). Genes: Pka01_49770 (A0A8J3V6V5)
  2 cob(II)alamin + reduced [electron-transfer flavoprotein] + 2 ATP = 2 adenosylcob(III)alamin + 2 triphosphate + oxidized [electron-transfer flavoprotein] + 3 H(+) [RHEA:28671]
  2 cob(II)yrinate a,c diamide + reduced [electron-transfer flavoprotein] + 2 ATP = 2 adenosylcob(III)yrinate a,c-diamide + 2 triphosphate + oxidized [electron-transfer flavoprotein] + 3 H(+) [RHEA:11528]
Step 5 of 7: adenosylcobinamide-phosphate guanylyltransferase (EC 2.7.7.62); adenosylcobinamide kinase (EC 2.7.1.156). Genes: Pka01_03190 (A0A8J3PPM0)
  adenosylcob(III)inamide phosphate + GTP + H(+) = adenosylcob(III)inamide-GDP + diphosphate [RHEA:22712]
  adenosylcob(III)inamide + ATP = adenosylcob(III)inamide phosphate + ADP + H(+) [RHEA:15769]
  adenosylcob(III)inamide + GTP = adenosylcob(III)inamide phosphate + GDP + H(+) [RHEA:15765]
Step 7 of 7: adenosylcobinamide-GDP ribazoletransferase (EC 2.7.8.26). Genes: cobS (Pka01_03200, A0A8J3PQR3)
  alpha-ribazole + adenosylcob(III)inamide-GDP = adenosylcob(III)alamin + GMP + H(+) [RHEA:16049]
  alpha-ribazole 5'-phosphate + adenosylcob(III)inamide-GDP = adenosylcob(III)alamin 5'-phosphate + GMP + H(+) [RHEA:23560]

Not placed at a step:
Other members. Genes: cobI (Pka01_44760, A0A8J3PUL4), cobL (Pka01_44800, A0A8J3PUM1), Pka01_44770 (A0A8J3PUM8), Pka01_44790 (A0A8J3PUP0), cobH (Pka01_44750, A0A8J3PUQ7), cobD (Pka01_53680, A0A8J3V8R7), cobQ (Pka01_67340, A0A8J3VAV1)

Pathway: adenosylcobalamin biosynthesis (cofactor biosynthesis) in Planotetraspora kaengkrachanensis.
